Chorismate biosynthesis in Planococcus versutus

Class: Metabolic intermediate biosynthesis. Proteins placed by automatic annotation (unreviewed entries).

Sub-pathway: chorismate from D-erythrose 4-phosphate and phosphoenolpyruvate
Step 2 of 7: 3-dehydroquinate synthase (EC 4.2.3.4). Genes: aroB (I858_013980, A0A1B1S4I3)
  7-phospho-2-dehydro-3-deoxy-D-arabino-heptonate = 3-dehydroquinate + phosphate [RHEA:21968]
Step 3 of 7: 3-dehydroquinate dehydratase (EC 4.2.1.10). Genes: aroQ (I858_015335, A0A1B1S592)
  3-dehydroquinate = 3-dehydroshikimate + H2O [RHEA:21096]
Step 4 of 7: shikimate dehydrogenase (NADP(+)) (EC 1.1.1.25). Genes: aroE (I858_000655, A0A1B1RXD2)
  shikimate + NADP(+) = 3-dehydroshikimate + NADPH + H(+) [RHEA:17737]
Step 5 of 7: shikimate kinase (EC 2.7.1.71). Genes: aroK (I858_006150, A0A1B1S0B3), aroK (I858_015300, A0A1B1S596)
  shikimate + ATP = 3-phosphoshikimate + ADP + H(+) [RHEA:13121]
Step 6 of 7: 3-phosphoshikimate 1-carboxyvinyltransferase (EC 2.5.1.19). Genes: aroA (I858_013995, A0A1B1S4I4)
  3-phosphoshikimate + phosphoenolpyruvate = 5-O-(1-carboxyvinyl)-3-phosphoshikimate + phosphate [RHEA:21256]
Step 7 of 7: chorismate synthase (EC 4.2.3.5). Genes: aroC (I858_013975, A0A1B1S4G6)
  5-O-(1-carboxyvinyl)-3-phosphoshikimate = chorismate + phosphate [RHEA:21020]
